A KEGG organism pathway
Organism: Streptococcus pseudopneumoniae (Prokaryotes > Bacteria > Bacilli > Streptococcus)
Genes are placed on KEGG's reference pathway by orthology. The organism may not use every step.

Reactions
  4-Methylcatechol => 2-Hydroxy-5-methyl-cis,cis-muconic semialdehyde. 4-Methylcatechol + Oxygen <=> 2-Hydroxy-5-methyl-cis,cis-muconic semialdehyde (R05295, EC 1.13.11.2). Catalysed by catechol 2,3-dioxygenase: SPPN_00875.
  2-Hydroxy-5-methyl-cis,cis-muconate <=> 2-Oxo-5-methyl-cis-muconate (R05389, EC 5.3.2.6). Catalysed by 4-oxalocrotonate tautomerase: SPPN_05100.
  2,3-Dihydroxytoluene => 2-Hydroxy-6-keto-2,4-heptadienoate. 2,3-Dihydroxytoluene + Oxygen <=> 2-Hydroxy-6-keto-2,4-heptadienoate (R04089, EC 1.13.11.2). Catalysed by catechol 2,3-dioxygenase: SPPN_00875.

Name of this pathway: Xylene degradation - Streptococcus pseudopneumoniae
KEGG pathway std00622
Class: Metabolism > Xenobiotics biodegradation and metabolism
